# Ascorbate and aldarate metabolism - Camponotus floridanus (Florida carpenter ant)
KEGG pathway cfo00053
Organism: Camponotus floridanus (Florida carpenter ant) (Eukaryotes > Animals > Insects > Hymenoptera)
Genes are placed on KEGG's reference pathway by orthology. The organism may not use every step.
Class: Metabolism > Carbohydrate metabolism

[Ascorbate biosynthesis, animals, glucose-1P => ascorbate (module M00129, partly present)]
(1) D-Glucose 1-phosphate => UDP-glucose. UTP + D-Glucose 1-phosphate <=> Diphosphate + UDP-glucose (R00289, EC 2.7.7.9). Catalysed by UTP--glucose-1-phosphate uridylyltransferase: UGP (105258261).
(2) UDP-glucose => UDP-glucuronate. UDP-glucose + H2O + 2 NAD+ <=> UDP-glucuronate + 2 NADH + 2 H+ (R00286, EC 1.1.1.22). Catalysed by UDPglucose 6-dehydrogenase: sgl (105256067).
(3) UDP-glucuronate <=> beta-D-Glucuronoside. UDP-glucuronate + ROH <=> UDP + beta-D-Glucuronoside (R01383, EC 2.4.1.17). Catalysed by glucuronosyltransferase: 105247907, 105251290, 105252867, 105252869, 105252870, 105256170, 105257337, 105257649, 105258008, 105258351, 105258380, 105258431, 105259400, 112637369, 112637370, 112638090, 112638484, 112639231, 112639232.
(4) beta-D-Glucuronoside => D-Glucuronate. H2O + beta-D-Glucuronoside <=> D-Glucuronate + Alcohol (R01478, EC 3.2.1.31). Catalysed by beta-glucuronidase: 105252146.
(5) D-Glucuronate <=> L-Gulonate. L-Gulonate + NADP+ <=> D-Glucuronate + NADPH + H+ (R01481, EC 1.1.1.2). Catalysed by alcohol dehydrogenase (NADP+): 105249321, 105249322.
(6) L-Gulonate <=> L-Gulono-1,4-lactone. Reaction R02933. No gene is listed for this step.
(7) L-Gulono-1,4-lactone => Ascorbate. Reaction R03184 then R00647 or R10053. No gene is listed for this step.

[Further reactions]
myo-Inositol => D-Glucuronate. myo-Inositol + Oxygen <=> D-Glucuronate + H2O (R01184, EC 1.13.99.1). Catalysed by inositol oxygenase: Miox (105255075).
UDP-glucuronate => D-Glucuronate. UDP-glucuronate + H2O <=> UDP + D-Glucuronate (R08615, EC 2.4.1.17). Catalysed by glucuronosyltransferase: 105247907, 105251290, 105252867, 105252869, 105252870, 105256170, 105257337, 105257649, 105258008, 105258351, 105258380, 105258431, 105259400, 112637369, 112637370, 112638090, 112638484, 112639231, 112639232.
D-Glucuronolactone <=> D-Glucarate. D-Glucuronolactone + NAD+ + 2 H2O <=> D-Glucarate + NADH + H+ (R02957, EC 1.2.1.3). Catalysed by aldehyde dehydrogenase (NAD+): Aldh (105251959), 105252397; aldehyde dehydrogenase family 7 member A1: Aldh7A1 (105258160).
2,5-Dioxopentanoate <=> 2-Oxoglutarate. 2,5-Dioxopentanoate + NADP+ + H2O <=> 2-Oxoglutarate + NADPH + H+ (R00264, EC 1.2.1.3). Catalysed by aldehyde dehydrogenase (NAD+): Aldh, 105252397.
